Purine metabolism - Vulpes vulpes (red fox)
KEGG pathway vvp00230
Organism: Vulpes vulpes (red fox) (Eukaryotes > Animals > Mammals > Carnivora)
Projected from a reference pathway through KEGG orthologs, so not all of it need apply to this organism.
Class: Metabolism > Nucleotide metabolism

[De novo purine biosynthesis, PRPP + glutamine => IMP (module M00048, complete in this genome)]
(1) 5-Phospho-alpha-D-ribose 1-diphosphate + L-Glutamine => 5-Phosphoribosylamine. 5-Phosphoribosylamine + Diphosphate + L-Glutamate <=> L-Glutamine + 5-Phospho-alpha-D-ribose 1-diphosphate + H2O (R01072, EC 2.4.2.14). Catalysed by amidophosphoribosyltransferase: PPAT (112923710).
(2) 5-Phosphoribosylamine => 5'-Phosphoribosylglycinamide. ATP + 5-Phosphoribosylamine + Glycine <=> ADP + Orthophosphate + 5'-Phosphoribosylglycinamide (R04144, EC 6.3.4.13). Catalysed by phosphoribosylamine--glycine ligase / phosphoribosylglycinamide formyltransferase / phosphoribosylformylglycinamidine cyclo-ligase: GART (112909277).
(3) 5'-Phosphoribosylglycinamide => 5'-Phosphoribosyl-N-formylglycinamide. 10-Formyltetrahydrofolate + 5'-Phosphoribosylglycinamide <=> Tetrahydrofolate + 5'-Phosphoribosyl-N-formylglycinamide (R04325, EC 2.1.2.2). Catalysed by phosphoribosylamine--glycine ligase / phosphoribosylglycinamide formyltransferase / phosphoribosylformylglycinamidine cyclo-ligase: GART.
(4) 5'-Phosphoribosyl-N-formylglycinamide => 2-(Formamido)-N1-(5'-phosphoribosyl)acetamidine. ATP + 5'-Phosphoribosyl-N-formylglycinamide + L-Glutamine + H2O <=> ADP + Orthophosphate + 2-(Formamido)-N1-(5'-phosphoribosyl)acetamidine + L-Glutamate (R04463, EC 6.3.5.3). Catalysed by phosphoribosylformylglycinamidine synthase: PFAS (112924876).
(5) 2-(Formamido)-N1-(5'-phosphoribosyl)acetamidine => Aminoimidazole ribotide. ATP + 2-(Formamido)-N1-(5'-phosphoribosyl)acetamidine <=> ADP + Orthophosphate + Aminoimidazole ribotide (R04208, EC 6.3.3.1). Catalysed by phosphoribosylamine--glycine ligase / phosphoribosylglycinamide formyltransferase / phosphoribosylformylglycinamidine cyclo-ligase: GART.
(6) Aminoimidazole ribotide => 5-Carboxyamino-1-(5-phospho-D-ribosyl)imidazole. Reaction R07404. No gene is listed for this step.
(7) 5-Carboxyamino-1-(5-phospho-D-ribosyl)imidazole <=> 1-(5-Phospho-D-ribosyl)-5-amino-4-imidazolecarboxylate. Reaction R07405. No gene is listed for this step.
  Alternative to steps 6-7: Aminoimidazole ribotide <=> 1-(5-Phospho-D-ribosyl)-5-amino-4-imidazolecarboxylate. 1-(5-Phospho-D-ribosyl)-5-amino-4-imidazolecarboxylate <=> Aminoimidazole ribotide + CO2 (R04209, EC 4.1.1.21). Catalysed by phosphoribosylaminoimidazole carboxylase / phosphoribosylaminoimidazole-succinocarboxamide synthase: PAICS (112923709).
(8) 1-(5-Phospho-D-ribosyl)-5-amino-4-imidazolecarboxylate <=> 1-(5'-Phosphoribosyl)-5-amino-4-(N-succinocarboxamide)-imidazole. ATP + 1-(5-Phospho-D-ribosyl)-5-amino-4-imidazolecarboxylate + L-Aspartate <=> ADP + Orthophosphate + 1-(5'-Phosphoribosyl)-5-amino-4-(N-succinocarboxamide)-imidazole (R04591, EC 6.3.2.6). Catalysed by phosphoribosylaminoimidazole carboxylase / phosphoribosylaminoimidazole-succinocarboxamide synthase: PAICS.
(9) 1-(5'-Phosphoribosyl)-5-amino-4-(N-succinocarboxamide)-imidazole <=> 1-(5'-Phosphoribosyl)-5-amino-4-imidazolecarboxamide. 1-(5'-Phosphoribosyl)-5-amino-4-(N-succinocarboxamide)-imidazole <=> Fumarate + 1-(5'-Phosphoribosyl)-5-amino-4-imidazolecarboxamide (R04559, EC 4.3.2.2). Catalysed by adenylosuccinate lyase: ADSL (112934035).
(10) 1-(5'-Phosphoribosyl)-5-amino-4-imidazolecarboxamide => 1-(5'-Phosphoribosyl)-5-formamido-4-imidazolecarboxamide. 10-Formyltetrahydrofolate + 1-(5'-Phosphoribosyl)-5-amino-4-imidazolecarboxamide <=> Tetrahydrofolate + 1-(5'-Phosphoribosyl)-5-formamido-4-imidazolecarboxamide (R04560, EC 2.1.2.3). Catalysed by phosphoribosylaminoimidazolecarboxamide formyltransferase / IMP cyclohydrolase: ATIC (112922580).
(11) 1-(5'-Phosphoribosyl)-5-formamido-4-imidazolecarboxamide <=> IMP. IMP + H2O <=> 1-(5'-Phosphoribosyl)-5-formamido-4-imidazolecarboxamide (R01127, EC 3.5.4.10). Catalysed by phosphoribosylaminoimidazolecarboxamide formyltransferase / IMP cyclohydrolase: ATIC.

[Adenine ribonucleotide degradation, AMP => Urate (module M00958, complete in this genome)]
(1) AMP => IMP. AMP + H2O <=> IMP + Ammonia (R00181, EC 3.5.4.6). Catalysed by AMP deaminase: AMPD3 (112927068), AMPD1 (112916827), AMPD2 (112918270).
(2) IMP => Inosine. IMP + H2O <=> Inosine + Orthophosphate (R01126, EC 3.1.3.5). Catalysed by 5'-nucleotidase: NT5C1A (112908202), NT5C (112920781), NT5M (112924969), NT5C1B (112932132), NT5C2 (112915593); 5'-nucleotidase: NT5E (112926432).
(3) From the substrate of step 1: AMP => Adenosine. AMP + H2O <=> Adenosine + Orthophosphate (R00183, EC 3.1.3.5). Catalysed by 5'-nucleotidase: NT5C1A, NT5C, NT5M, NT5C1B, NT5C2; 5'-nucleotidase: NT5E.
(4) Adenosine => Inosine. Adenosine + H2O <=> Inosine + Ammonia (R01560, EC 3.5.4.4). Catalysed by adenosine deaminase: ADA (112920078); purine-nucleoside/S-methyl-5'-thioadenosine phosphorylase / adenosine deaminase: LACC1 (112933917); adenosine deaminase CECR1: ADA2 (112917432).
(5) Inosine <=> Hypoxanthine. Inosine + Orthophosphate <=> Hypoxanthine + alpha-D-Ribose 1-phosphate (R01863, EC 2.4.2.1). Catalysed by purine-nucleoside phosphorylase: PNP (112914844); purine-nucleoside/S-methyl-5'-thioadenosine phosphorylase / adenosine deaminase: LACC1.
(6) Hypoxanthine => Xanthine. Hypoxanthine + NAD+ + H2O <=> Xanthine + NADH + H+ (R01768, EC 1.17.1.4). Catalysed by xanthine dehydrogenase/oxidase: XDH (112933009). Alternatively: Hypoxanthine + Oxygen + H2O <=> Xanthine + Hydrogen peroxide (R01769, EC 1.17.3.2). Catalysed by xanthine dehydrogenase/oxidase: XDH.
(7) Xanthine => Urate. Xanthine + NAD+ + H2O <=> Urate + NADH + H+ (R02103, EC 1.17.1.4). Catalysed by xanthine dehydrogenase/oxidase: XDH. Alternatively: Xanthine + H2O + Oxygen <=> Urate + Hydrogen peroxide (R02107, EC 1.17.3.2). Catalysed by xanthine dehydrogenase/oxidase: XDH.

[Adenine ribonucleotide biosynthesis, IMP => ADP,ATP (module M00049, complete in this genome)]
(1) IMP => N6-(1,2-Dicarboxyethyl)-AMP. GTP + IMP + L-Aspartate <=> GDP + Orthophosphate + N6-(1,2-Dicarboxyethyl)-AMP (R01135, EC 6.3.4.4). Catalysed by adenylosuccinate synthase: ADSS1 (112930306), ADSS2 (112923534).
(2) N6-(1,2-Dicarboxyethyl)-AMP => AMP. N6-(1,2-Dicarboxyethyl)-AMP <=> Fumarate + AMP (R01083, EC 4.3.2.2). Catalysed by adenylosuccinate lyase: ADSL.
(3) AMP <=> ADP. ATP + AMP <=> 2 ADP (R00127, EC 2.7.4.3). Catalysed by adenylate kinase: AK1 (112927915), 112911845, AK4 (112907921), AK8 (112928003), AK5 (112924460), AK7 (112930239), AK2 (112931743); adenylate kinase: AK6 (112908199), 112918386; adenylate/nucleoside-diphosphate kinase: AK9 (112925166). Alternatively: Nucleoside triphosphate + AMP <=> NDP + ADP (R00333, EC 2.7.4.10). Catalysed by nucleoside-triphosphate--adenylate kinase: AK3 (112922146), 112910958, 112932420.
(4) ADP <=> ATP. ATP + NDP <=> ADP + Nucleoside triphosphate (R00331, EC 2.7.4.6). Catalysed by nucleoside-diphosphate kinase: NME6 (112912156), NME1 (112917880), 112917881, NME4 (112909096), NME7 (112923489); adenylate/nucleoside-diphosphate kinase: AK9.

[Guanine ribonucleotide biosynthesis, IMP => GDP,GTP (module M00050, complete in this genome)]
(1) IMP => Xanthosine 5'-phosphate. IMP + NAD+ + H2O <=> Xanthosine 5'-phosphate + NADH + H+ (R01130, EC 1.1.1.205). Catalysed by IMP dehydrogenase: IMPDH1 (112928904), IMPDH2 (112911784).
(2) Xanthosine 5'-phosphate => GMP. ATP + Xanthosine 5'-phosphate + Ammonia <=> AMP + Diphosphate + GMP (R01230, EC 6.3.5.2). Catalysed by GMP synthase (glutamine-hydrolysing): GMPS (112925401). Alternatively: ATP + Xanthosine 5'-phosphate + L-Glutamine + H2O <=> AMP + Diphosphate + GMP + L-Glutamate (R01231, EC 6.3.5.2). Catalysed by GMP synthase (glutamine-hydrolysing): GMPS.
(3) GMP <=> GDP. ATP + GMP <=> ADP + GDP (R00332, EC 2.7.4.8). Catalysed by guanylate kinase: GUK1 (112911971).
(4) GDP <=> GTP. ATP + GDP <=> ADP + GTP (R00330, EC 2.7.4.6). Catalysed by nucleoside-diphosphate kinase: NME6, NME1, 112917881, NME4, NME7; adenylate/nucleoside-diphosphate kinase: AK9.

[Guanine ribonucleotide degradation, GMP => Urate (module M00959, complete in this genome)]
(1) GMP => Guanosine. GMP + H2O <=> Guanosine + Orthophosphate (R01227, EC 3.1.3.5). Catalysed by 5'-nucleotidase: NT5C1A, NT5C, NT5M, NT5C1B, NT5C2; 5'-nucleotidase: NT5E.
(2) Guanosine <=> Guanine. Guanosine + Orthophosphate <=> Guanine + alpha-D-Ribose 1-phosphate (R02147, EC 2.4.2.1). Catalysed by purine-nucleoside phosphorylase: PNP; purine-nucleoside/S-methyl-5'-thioadenosine phosphorylase / adenosine deaminase: LACC1.
(3) Guanine => Xanthine. Guanine + H2O <=> Xanthine + Ammonia (R01676, EC 3.5.4.3). Catalysed by guanine deaminase: GDA (112922106).
(4) Xanthine => Urate. Reaction R02103 (XDH), as in step 7 of module M00958. Alternatively: Reaction R02107 (XDH), as in step 7 of module M00958.

[Deoxyribonucleotide biosynthesis, ADP/GDP/CDP/UDP => dATP/dGTP/dCTP/dUTP (module M00053, complete in this genome)]
(1) ADP => dADP. dADP + Thioredoxin disulfide + H2O <=> Thioredoxin + ADP (R02017, EC 1.17.4.1). Catalysed by ribonucleoside-diphosphate reductase subunit M1: RRM1 (112928709); ribonucleoside-diphosphate reductase subunit M2: RRM2 (112927720), RRM2B (112916984).
(2) dADP <=> dATP. ATP + dADP <=> ADP + dATP (R01137, EC 2.7.4.6). Catalysed by nucleoside-diphosphate kinase: NME6, NME1, 112917881, NME4, NME7; adenylate/nucleoside-diphosphate kinase: AK9.
(3) New starting compound: GDP => dGDP. dGDP + Thioredoxin disulfide + H2O <=> GDP + Thioredoxin (R02019, EC 1.17.4.1). Catalysed by ribonucleoside-diphosphate reductase subunit M1: RRM1; ribonucleoside-diphosphate reductase subunit M2: RRM2, RRM2B.
(4) dGDP <=> dGTP. ATP + dGDP <=> ADP + dGTP (R01857, EC 2.7.4.6). Catalysed by nucleoside-diphosphate kinase: NME6, NME1, 112917881, NME4, NME7; adenylate/nucleoside-diphosphate kinase: AK9.
(5) New starting compound: CDP => dCDP. dCDP + Thioredoxin disulfide + H2O <=> Thioredoxin + CDP (R02024, EC 1.17.4.1). Catalysed by ribonucleoside-diphosphate reductase subunit M1: RRM1; ribonucleoside-diphosphate reductase subunit M2: RRM2, RRM2B.
(6) dCDP => dCTP. ATP + dCDP <=> ADP + dCTP (R02326, EC 2.7.4.6). Catalysed by nucleoside-diphosphate kinase: NME6, NME1, 112917881, NME4, NME7; adenylate/nucleoside-diphosphate kinase: AK9.
(7) New starting compound: UDP => dUDP. dUDP + Thioredoxin disulfide + H2O <=> Thioredoxin + UDP (R02018, EC 1.17.4.1). Catalysed by ribonucleoside-diphosphate reductase subunit M1: RRM1; ribonucleoside-diphosphate reductase subunit M2: RRM2, RRM2B.
(8) dUDP => dUTP. ATP + dUDP <=> ADP + dUTP (R02331, EC 2.7.4.6). Catalysed by nucleoside-diphosphate kinase: NME6, NME1, 112917881, NME4, NME7; adenylate/nucleoside-diphosphate kinase: AK9.

[Purine degradation, xanthine => urea (module M00546, partly present)]
(1) Xanthine => Urate. Reaction R02103 (XDH), as in step 7 of module M00958. Alternatively: Reaction R02107 (XDH), as in step 7 of module M00958.
(2) Urate => 5-Hydroxyisourate. Urate + Oxygen + H2O <=> 5-Hydroxyisourate + Hydrogen peroxide (R02106, EC 1.7.3.3). Catalysed by urate oxidase: 112924412.
(3) 5-Hydroxyisourate => 5-Hydroxy-2-oxo-4-ureido-2,5-dihydro-1H-imidazole-5-carboxylate. Reaction R06601. No gene is listed for this step.
(4) 5-Hydroxy-2-oxo-4-ureido-2,5-dihydro-1H-imidazole-5-carboxylate => (S)-Allantoin. Reaction R06604. No gene is listed for this step.
(5) (S)-Allantoin <=> Allantoate. Reaction R02425. No gene is listed for this step.
(6) Allantoate <=> Urea. Allantoate + H2O <=> (S)-Ureidoglycolate + Urea (R02422, EC 3.5.3.4). Catalysed by allantoicase: ALLC (112927787).

[Further reactions]
  D-Ribose 5-phosphate => 5-Phospho-alpha-D-ribose 1-diphosphate. ATP + D-Ribose 5-phosphate <=> AMP + 5-Phospho-alpha-D-ribose 1-diphosphate (R01049, EC 2.7.6.1). Catalysed by ribose-phosphate pyrophosphokinase: PRPS1L1 (112915815), PRPS2 (112932388), PRPS1 (112932027).
  1-(5'-Phosphoribosyl)-5-amino-4-imidazolecarboxamide <=> 5-Amino-4-imidazolecarboxyamide. 1-(5'-Phosphoribosyl)-5-amino-4-imidazolecarboxamide + Diphosphate <=> 5-Amino-4-imidazolecarboxyamide + 5-Phospho-alpha-D-ribose 1-diphosphate (R04378, EC 2.4.2.7). Catalysed by adenine phosphoribosyltransferase: APRT (112924547).
  Hypoxanthine => IMP. IMP + Diphosphate <=> Hypoxanthine + 5-Phospho-alpha-D-ribose 1-diphosphate (R01132, EC 2.4.2.8). Catalysed by hypoxanthine phosphoribosyltransferase: 112927879, HPRT1 (112907865).
  Adenine <=> Deoxyadenosine. Deoxyadenosine + Orthophosphate <=> Adenine + 2-Deoxy-D-ribose 1-phosphate (R02557, EC 2.4.2.1). Catalysed by purine-nucleoside phosphorylase: PNP.
  Deoxyadenosine => dAMP. ATP + Deoxyadenosine <=> ADP + dAMP (R02089, EC 2.7.1.76). Catalysed by deoxycitidine/deoxyadenosine/deoxyguanosine kinase: DCK (112923681).
  dAMP <=> dADP. ATP + dAMP <=> ADP + dADP (R01547, EC 2.7.4.3). Catalysed by adenylate kinase: AK1, 112911845, AK4, AK8, AK5, AK7, AK2; adenylate kinase: AK6, 112918386; adenylate/nucleoside-diphosphate kinase: AK9.
  dAMP <=> Deoxyadenosine. dAMP + H2O <=> Deoxyadenosine + Orthophosphate (R02088, EC 3.1.3.5, 3.1.3.89). Catalysed by 5'-nucleotidase: NT5C1A, NT5C, NT5M, NT5C1B, NT5C2; 5'-deoxynucleotidase: HDDC2 (112930931); 5'-nucleotidase: NT5E.
  Deoxyadenosine => Deoxyinosine. Deoxyadenosine + H2O <=> Deoxyinosine + Ammonia (R02556, EC 3.5.4.4). Catalysed by adenosine deaminase: ADA; adenosine deaminase CECR1: ADA2.
  Deoxyinosine <=> Hypoxanthine. Deoxyinosine + Orthophosphate <=> Hypoxanthine + 2-Deoxy-D-ribose 1-phosphate (R02748, EC 2.4.2.1). Catalysed by purine-nucleoside phosphorylase: PNP.
  Adenine => 8-Hydroxyadenine. Adenine + NAD+ + H2O <=> 8-Hydroxyadenine + NADH + H+ (R12987, EC 1.17.1.4). Catalysed by xanthine dehydrogenase/oxidase: XDH.
  8-Hydroxyadenine => 2,8-Dihydroxyadenine. 8-Hydroxyadenine + NAD+ + H2O <=> 2,8-Dihydroxyadenine + NADH + H+ (R12988, EC 1.17.1.4). Catalysed by xanthine dehydrogenase/oxidase: XDH.
  8-Hydroxyadenine => 2,8-Dihydroxyadenine. 8-Hydroxyadenine + H2O + Oxygen <=> 2,8-Dihydroxyadenine + Hydrogen peroxide (R12990, EC 1.17.3.2). Catalysed by xanthine dehydrogenase/oxidase: XDH.
  Adenine => 8-Hydroxyadenine. Adenine + H2O + Oxygen <=> 8-Hydroxyadenine + Hydrogen peroxide (R12989, EC 1.17.3.2). Catalysed by xanthine dehydrogenase/oxidase: XDH.
  AMP <=> Adenine. AMP + Diphosphate <=> Adenine + 5-Phospho-alpha-D-ribose 1-diphosphate (R00190, EC 2.4.2.7). Catalysed by adenine phosphoribosyltransferase: APRT.
  Adenosine <=> AMP. ATP + Adenosine <=> ADP + AMP (R00185, EC 2.7.1.20). Catalysed by adenosine kinase: ADK (112924649).
  Adenosine <=> Adenine. Adenosine + Orthophosphate <=> Adenine + alpha-D-Ribose 1-phosphate (R01561, EC 2.4.2.1). Catalysed by purine-nucleoside phosphorylase: PNP; purine-nucleoside/S-methyl-5'-thioadenosine phosphorylase / adenosine deaminase: LACC1.
  Xanthine => Xanthosine 5'-phosphate. Xanthosine 5'-phosphate + Diphosphate <=> Xanthine + 5-Phospho-alpha-D-ribose 1-diphosphate (R02142, EC 2.4.2.8). Catalysed by hypoxanthine phosphoribosyltransferase: 112927879, HPRT1.
  Xanthosine 5'-phosphate => Xanthosine. Xanthosine 5'-phosphate + H2O <=> Xanthosine + Orthophosphate (R02719, EC 3.1.3.5). Catalysed by 5'-nucleotidase: NT5C1A, NT5C, NT5M, NT5C1B, NT5C2; 5'-nucleotidase: NT5E.
  Xanthosine <=> Xanthine. Xanthosine + Orthophosphate <=> Xanthine + alpha-D-Ribose 1-phosphate (R02297, EC 2.4.2.1). Catalysed by purine-nucleoside phosphorylase: PNP.
  ADP => AMP. ADP + H2O <=> AMP + Orthophosphate (R00122, EC 3.6.1.5). Catalysed by apyrase: ENTPD3 (112921630), ENTPD1 (112914147), ENTPD8 (112911431).
  P1,P4-Bis(5'-adenosyl)tetraphosphate => ATP. P1,P4-Bis(5'-adenosyl)tetraphosphate + H2O <=> ATP + AMP (R00184, EC 3.6.1.17). Catalysed by bis(5'-nucleosidyl)-tetraphosphatase: NUDT2 (112927541).
  ATP => ADP. ATP + H2O <=> ADP + Orthophosphate (R00086, EC 3.6.1.15, 3.6.1.5, 3.6.1.-). Catalysed by adenosinetriphosphatase: ENTPD2 (112912730); apyrase: ENTPD3, ENTPD1, ENTPD8; nucleoside-triphosphatase: NTPCR (112927347).
  ATP => AMP. ATP + H2O <=> AMP + Diphosphate (R00087, EC 3.6.1.9). Catalysed by ectonucleotide pyrophosphatase/phosphodiesterase family member 1/3: ENPP1 (112912249), ENPP3 (112913792).
  ATP => 3',5'-Cyclic AMP. ATP <=> 3',5'-Cyclic AMP + Diphosphate (R00089, EC 4.6.1.1). Catalysed by adenylate cyclase 1: ADCY1 (112911455); adenylate cyclase 2: ADCY2 (112934273); adenylate cyclase 3: ADCY3 (112908545); adenylate cyclase 4: ADCY4 (112926558); adenylate cyclase 5: ADCY5 (112913504); adenylate cyclase 6: ADCY6 (112921089); adenylate cyclase 7: ADCY7 (112929565); adenylate cyclase 8: ADCY8 (112915982); adenylate cyclase 9: ADCY9 (112923266); adenylate cyclase 10: 112914158, ADCY10 (112923501).
  3',5'-Cyclic AMP => AMP. 3',5'-Cyclic AMP + H2O <=> AMP (R00191, EC 3.1.4.17, 3.1.4.53). Catalysed by cAMP-specific phosphodiesterase 4: PDE4A (112908189), PDE4D (112935316), PDE4C (112913090), PDE4B (112907877); cGMP-inhibited 3',5'-cyclic phosphodiesterase B: PDE3B (112926998); dual 3',5'-cyclic-AMP and -GMP phosphodiesterase 11: PDE11A (112916550); calcium/calmodulin-dependent 3',5'-cyclic nucleotide phosphodiesterase: PDE1B (112911290), PDE1C (112935413), PDE1A (112934859); cGMP-dependent 3',5'-cyclic phosphodiesterase: PDE2A (112928681); high affinity cAMP-specific 3',5'-cyclic phosphodiesterase 7: PDE7B (112919460), PDE7A (112929823); high affinity cAMP-specific and IBMX-insensitive 3',5'-cyclic phosphodiesterase 8: PDE8A (112921341), PDE8B (112919739); cAMP and cAMP-inhibited cGMP 3',5'-cyclic phosphodiesterase 10: PDE10A (112932957); cGMP-inhibited 3',5'-cyclic phosphodiesterase A: PDE3A (112917482).
  GMP => IMP. IMP + Ammonia + NADP+ <=> GMP + NADPH + H+ (R01134, EC 1.7.1.7). Catalysed by GMP reductase: GMPR2 (112926548), GMPR (112920527).
  Guanine => GMP. GMP + Diphosphate <=> Guanine + 5-Phospho-alpha-D-ribose 1-diphosphate (R01229, EC 2.4.2.8). Catalysed by hypoxanthine phosphoribosyltransferase: 112927879, HPRT1.
  GDP => GMP. GDP + H2O <=> GMP + Orthophosphate (R00328, EC 3.6.1.5, 3.6.1.6). Catalysed by apyrase: ENTPD3, ENTPD1, ENTPD8; ectonucleoside triphosphate diphosphohydrolase 5/6: ENTPD6 (112933230), ENTPD5 (112927264); ectonucleoside triphosphate diphosphohydrolase 4: ENTPD4 (112926807).
  dGTP => dGMP. dGTP + H2O <=> dGMP + Diphosphate (R01855, EC 3.6.1.-). Catalysed by XTP/dITP diphosphohydrolase: ITPA (112930096).
  dGMP <=> Deoxyguanosine. dGMP + H2O <=> Deoxyguanosine + Orthophosphate (R01968, EC 3.1.3.5, 3.1.3.89). Catalysed by 5'-nucleotidase: NT5C1A, NT5C, NT5M, NT5C1B, NT5C2; 5'-deoxynucleotidase: HDDC2; 5'-nucleotidase: NT5E.
  Deoxyguanosine <=> dGMP. ATP + Deoxyguanosine <=> ADP + dGMP (R01967, EC 2.7.1.113). Catalysed by deoxycitidine/deoxyadenosine/deoxyguanosine kinase: DCK; deoxyguanosine kinase: DGUOK (112916732).
  dGMP <=> dGDP. ATP + dGMP <=> ADP + dGDP (R02090, EC 2.7.4.8). Catalysed by guanylate kinase: GUK1.
  N6-Succino-2-amino-2'-deoxyadenylate => dZMP. N6-Succino-2-amino-2'-deoxyadenylate <=> dZMP + Fumarate (R12851, EC 4.3.2.2). Catalysed by adenylosuccinate lyase: ADSL.
  dZMP => dZDP. dZMP + ATP <=> dZDP + ADP (R12852, EC 2.7.4.8). Catalysed by guanylate kinase: GUK1.
  dZDP => dZTP. dZDP + ATP <=> dZTP + ADP (R12853, EC 2.7.4.6). Catalysed by nucleoside-diphosphate kinase: NME6, NME1, 112917881, NME4, NME7.
  Deoxyguanosine <=> Guanine. Deoxyguanosine + Orthophosphate <=> Guanine + 2-Deoxy-D-ribose 1-phosphate (R01969, EC 2.4.2.1). Catalysed by purine-nucleoside phosphorylase: PNP.
  GTP => GDP. GTP + H2O <=> GDP + Orthophosphate (R00335, EC 3.6.1.5). Catalysed by apyrase: ENTPD3, ENTPD1, ENTPD8.
  GTP => GMP. GTP + H2O <=> GMP + Diphosphate (R00426, EC 3.6.1.9). Catalysed by ectonucleotide pyrophosphatase/phosphodiesterase family member 1/3: ENPP1, ENPP3.
  Guanosine 3'-diphosphate 5'-triphosphate <=> Guanosine 3',5'-bis(diphosphate). Guanosine 3'-diphosphate 5'-triphosphate + H2O <=> Guanosine 3',5'-bis(diphosphate) + Orthophosphate (R03409, EC 3.6.1.11). Catalysed by exopolyphosphatase: PRUNE1 (112907687).
  Guanosine 3',5'-bis(diphosphate) <=> GDP. Guanosine 3',5'-bis(diphosphate) + H2O <=> GDP + Diphosphate (R00336, EC 3.1.7.2). Catalysed by guanosine-3',5'-bis(diphosphate) 3'-pyrophosphohydrolase: HDDC3 (112921522).
  GTP => 3',5'-Cyclic GMP. GTP <=> 3',5'-Cyclic GMP + Diphosphate (R00434, EC 4.6.1.1, 4.6.1.2). Catalysed by adenylate cyclase 1: ADCY1; adenylate cyclase 2: ADCY2; adenylate cyclase 3: ADCY3; adenylate cyclase 4: ADCY4; adenylate cyclase 5: ADCY5; adenylate cyclase 6: ADCY6; adenylate cyclase 7: ADCY7; adenylate cyclase 8: ADCY8; adenylate cyclase 9: ADCY9; adenylate cyclase 10: 112914158, ADCY10; guanylate cyclase soluble subunit alpha: GUCY1A2 (112925911), GUCY1A1 (112933458); guanylate cyclase soluble subunit beta: GUCY1B1 (112933413), 112910844; heat-stable enterotoxin receptor: GUCY2C (112917486); guanylate cyclase 2D/E: GUCY2D (112924739), 112928727; guanylate cyclase 2F: GUCY2F (112932078); atrial natriuretic peptide receptor 1: NPR1 (112918863); atrial natriuretic peptide receptor 2: NPR2 (112930835); guanylate cyclase 2G: 112914554.
  3',5'-Cyclic GMP => GMP. 3',5'-Cyclic GMP + H2O <=> GMP (R01234, EC 3.1.4.17, 3.1.4.35). Catalysed by rod cGMP-specific 3',5'-cyclic phosphodiesterase subunit alpha: PDE6A (112928761); cGMP-inhibited 3',5'-cyclic phosphodiesterase B: PDE3B; dual 3',5'-cyclic-AMP and -GMP phosphodiesterase 11: PDE11A; calcium/calmodulin-dependent 3',5'-cyclic nucleotide phosphodiesterase: PDE1B, PDE1C, PDE1A; rod cGMP-specific 3',5'-cyclic phosphodiesterase subunit beta: PDE6B (112918680); cone cGMP-specific 3',5'-cyclic phosphodiesterase subunit alpha': PDE6C (112913921); retinal rod rhodopsin-sensitive cGMP 3',5'-cyclic phosphodiesterase subunit delta: PDE6D (112925456); retinal rod rhodopsin-sensitive cGMP 3',5'-cyclic phosphodiesterase subunit gamma: PDE6G (112920894); retinal cone rhodopsin-sensitive cGMP 3',5'-cyclic phosphodiesterase subunit gamma: PDE6H (112917256); high affinity cGMP-specific 3',5'-cyclic phosphodiesterase 9: PDE9A (112907998); cGMP-specific 3',5'-cyclic phosphodiesterase: PDE5A (112930974); cGMP-dependent 3',5'-cyclic phosphodiesterase: PDE2A; cAMP and cAMP-inhibited cGMP 3',5'-cyclic phosphodiesterase 10: PDE10A; cGMP-inhibited 3',5'-cyclic phosphodiesterase A: PDE3A.
  GTP => P1,P4-Bis(5'-guanosyl) tetraphosphate. P1,P4-Bis(5'-guanosyl) tetraphosphate + H2O <=> GTP + GMP (R01232, EC 3.6.1.17). Catalysed by bis(5'-nucleosidyl)-tetraphosphatase: NUDT2.
  P1,P3-Bis(5'-adenosyl) triphosphate => ADP. P1,P3-Bis(5'-adenosyl) triphosphate + H2O <=> ADP + AMP (R00187, EC 3.6.1.29). Catalysed by bis(5'-adenosyl)-triphosphatase: FHIT (112909469); ectonucleotide pyrophosphatase/phosphodiesterase family member 4: ENPP4 (112914045).
  ITP => IDP. ITP + H2O <=> IDP + Orthophosphate (R00719, EC 3.6.1.5). Catalysed by apyrase: ENTPD3, ENTPD1, ENTPD8.
  IDP <=> ITP. ATP + IDP <=> ADP + ITP (R00722, EC 2.7.4.6). Catalysed by nucleoside-diphosphate kinase: NME6, NME1, 112917881, NME4, NME7; adenylate/nucleoside-diphosphate kinase: AK9.
  ITP => IMP. ITP + H2O <=> IMP + Diphosphate (R00720, EC 3.6.1.66). Catalysed by XTP/dITP diphosphohydrolase: ITPA.
  IDP => IMP. IDP + H2O <=> IMP + Orthophosphate (R00961, EC 3.6.1.5, 3.6.1.6). Catalysed by apyrase: ENTPD3, ENTPD1, ENTPD8; ectonucleoside triphosphate diphosphohydrolase 5/6: ENTPD6, ENTPD5; ectonucleoside triphosphate diphosphohydrolase 4: ENTPD4.
  ADP-ribose => D-Ribose 5-phosphate. ADP-ribose + H2O <=> AMP + D-Ribose 5-phosphate (R01054, EC 3.6.1.13, 3.6.1.53). Catalysed by manganese-dependent ADP-ribose/CDP-alcohol diphosphatase: ADPRM (112924903); ADP-ribose diphosphatase / 8-oxo-dGDP phosphatase / ADP-D-ribose pyrophosphorylase: NUDT5 (112933374); ADP-ribose diphosphatase: NUDT9 (112919664).
  alpha-D-Ribose 1-phosphate <=> D-Ribose 5-phosphate (R01057, EC 5.4.2.2, 5.4.2.7). Catalysed by phosphoglucomutase: PGM1 (112926066); phosphoglucomutase / phosphopentomutase: PGM2 (112919204).
  P1,P4-Bis(5'-xanthosyl) tetraphosphate => XTP. P1,P4-Bis(5'-xanthosyl) tetraphosphate + H2O <=> XTP + Xanthosine 5'-phosphate (R02805, EC 3.6.1.17). Catalysed by bis(5'-nucleosidyl)-tetraphosphatase: NUDT2.
  XTP => Xanthosine 5'-phosphate. XTP + H2O <=> Xanthosine 5'-phosphate + Diphosphate (R02720, EC 3.6.1.66). Catalysed by XTP/dITP diphosphohydrolase: ITPA.
  dIDP <=> dITP. ATP + dIDP <=> ADP + dITP (R03530, EC 2.7.4.6). Catalysed by nucleoside-diphosphate kinase: NME6, NME1, 112917881, NME4, NME7; adenylate/nucleoside-diphosphate kinase: AK9.
  dITP => 2'-Deoxyinosine 5'-phosphate. dITP + H2O <=> 2'-Deoxyinosine 5'-phosphate + Diphosphate (R03531, EC 3.6.1.66). Catalysed by XTP/dITP diphosphohydrolase: ITPA.
  Sulfate => Adenylyl sulfate. ATP + Sulfate <=> Diphosphate + Adenylyl sulfate (R00529, EC 2.7.7.4). Catalysed by 3'-phosphoadenosine 5'-phosphosulfate synthase: PAPSS2 (112931985), PAPSS1 (112934193).
  Adenylyl sulfate => 3'-Phosphoadenylyl sulfate. ATP + Adenylyl sulfate <=> ADP + 3'-Phosphoadenylyl sulfate (R00509, EC 2.7.1.25). Catalysed by 3'-phosphoadenosine 5'-phosphosulfate synthase: PAPSS2, PAPSS1.

[Compounds on the reference map, across all species]
ATP; ADP; CO2; Ammonia; AMP; GDP; Glycine; DNA; GTP; RNA; Glyoxylate; 3'-Phosphoadenylyl sulfate; Adenosine 3',5'-bisphosphate; Sulfate; L-Glutamine; ITP; Urea; IDP; D-Ribose 5-phosphate; 5-Phospho-alpha-D-ribose 1-diphosphate; IMP; dATP; GMP; Adenine; Carbamoyl phosphate; dADP; Oxalate; Adenosine; Adenylyl sulfate; Guanine; Hypoxanthine; dGTP; HCO3-; Inosine; ADP-ribose; Deoxyguanosine; dAMP; dGDP; dGMP; Urate; Xanthine; Guanosine; Allantoate; Deoxyadenosine; 3',5'-Cyclic AMP; (S)-Ureidoglycolate; alpha-D-Ribose 1-phosphate; Xanthosine 5'-phosphate; XTP; Oxalureate; 3',5'-Cyclic GMP; Guanosine 3',5'-bis(diphosphate); P1,P4-Bis(5'-adenosyl)tetraphosphate; P1,P4-Bis(5'-guanosyl) tetraphosphate; dIDP; dITP; 3'-AMP; Oxamate; Xanthosine; (S)-Ureidoglycine; (R)(-)-Allantoin; (S)-Allantoin; 2',3'-Cyclic AMP; N-Formiminoglycine; 5-Phosphoribosylamine; Aminoimidazole ribotide; Adenosine tetraphosphate; Inosine 5'-tetraphosphate; N6-(1,2-Dicarboxyethyl)-AMP; 5'-Phosphoribosylglycinamide; 5-Amino-4-imidazolecarboxyamide; 5'-Phosphoribosyl-N-formylglycinamide; P1,P4-Bis(5'-xanthosyl) tetraphosphate; Guanosine 3'-diphosphate 5'-triphosphate; 2-(Formamido)-N1-(5'-phosphoribosyl)acetamidine; 1-(5'-Phosphoribosyl)-5-amino-4-imidazolecarboxamide; 1-(5'-Phosphoribosyl)-5-formamido-4-imidazolecarboxamide; 1-(5-Phospho-D-ribosyl)-5-amino-4-imidazolecarboxylate; 1-(5'-Phosphoribosyl)-5-amino-4-(N-succinocarboxamide)-imidazole; 5-Aminoimidazole; Deoxyinosine; Urate-3-ribonucleoside; 5-Ureido-4-imidazole carboxylate; 5-Amino-4-imidazole carboxylate; Acetyl adenylate; Guanosine 3'-phosphate; 2',3'-Cyclic GMP; Imidazolone; 2'-Deoxyinosine 5'-phosphate; P1,P3-Bis(5'-adenosyl) triphosphate; 5'-Benzoylphosphoadenosine; 5'-Butyrylphosphoinosine; 5-Hydroxyisourate; 5-Hydroxy-2-oxo-4-ureido-2,5-dihydro-1H-imidazole-5-carboxylate; 5-Carboxyamino-1-(5-phospho-D-ribosyl)imidazole; N6-Succino-2-amino-2'-deoxyadenylate; dZMP; dZDP; dZTP; 8-Hydroxyadenine; 2,8-Dihydroxyadenine

[Modules complete in this genome]
  De novo purine biosynthesis, PRPP + glutamine => IMP (M00048)
  Adenine ribonucleotide biosynthesis, IMP => ADP,ATP (M00049)
  Guanine ribonucleotide biosynthesis, IMP => GDP,GTP (M00050)
  Deoxyribonucleotide biosynthesis, ADP/GDP/CDP/UDP => dATP/dGTP/dCTP/dUTP (M00053)
  PRPP biosynthesis, ribose-5P => PRPP (M00005)
  Guanine ribonucleotide degradation, GMP => Urate (M00959)
  Adenine ribonucleotide degradation, AMP => Urate (M00958)

[Related pathways]
  Pentose phosphate pathway; Arginine biosynthesis; Alanine, aspartate and glutamate metabolism; Glycine, serine and threonine metabolism; Histidine metabolism; Glyoxylate and dicarboxylate metabolism; Thiamine metabolism; Riboflavin metabolism; Folate biosynthesis
